# Lysine biosynthesis - Devosia salina
KEGG pathway dsal00300
Organism: Devosia salina (Prokaryotes > Bacteria > Alphaproteobacteria > Devosia)
Projected from a reference pathway through KEGG orthologs, so not all of it need apply to this organism.
Class: Metabolism > Amino acid metabolism

Lysine biosynthesis, succinyl-DAP pathway, aspartate => lysine (module M00016, complete in this genome)
(1) L-Aspartate => 4-Phospho-L-aspartate. ATP + L-Aspartate <=> ADP + 4-Phospho-L-aspartate (R00480, EC 2.7.2.4). Catalysed by aspartate kinase: K1X15_04300, K1X15_17630.
(2) 4-Phospho-L-aspartate => L-Aspartate 4-semialdehyde. L-Aspartate 4-semialdehyde + Orthophosphate + NADP+ <=> 4-Phospho-L-aspartate + NADPH + H+ (R02291, EC 1.2.1.11). Catalysed by aspartate-semialdehyde dehydrogenase: K1X15_19465.
(3) L-Aspartate 4-semialdehyde => (2S,4S)-4-Hydroxy-2,3,4,5-tetrahydrodipicolinate. L-Aspartate 4-semialdehyde + Pyruvate <=> (2S,4S)-4-Hydroxy-2,3,4,5-tetrahydrodipicolinate + H2O (R10147, EC 4.3.3.7). Catalysed by 4-hydroxy-tetrahydrodipicolinate synthase: K1X15_03580, dapA (K1X15_06065), K1X15_10315, K1X15_12910.
(4) (2S,4S)-4-Hydroxy-2,3,4,5-tetrahydrodipicolinate => 2,3,4,5-Tetrahydrodipicolinate. 2,3,4,5-Tetrahydrodipicolinate + NAD+ + H2O <=> (2S,4S)-4-Hydroxy-2,3,4,5-tetrahydrodipicolinate + NADH + H+ (R04198, EC 1.17.1.8). Catalysed by 4-hydroxy-tetrahydrodipicolinate reductase: dapB (K1X15_20165). Alternatively: 2,3,4,5-Tetrahydrodipicolinate + NADP+ + H2O <=> (2S,4S)-4-Hydroxy-2,3,4,5-tetrahydrodipicolinate + NADPH + H+ (R04199, EC 1.17.1.8). Catalysed by 4-hydroxy-tetrahydrodipicolinate reductase: dapB.
(5) 2,3,4,5-Tetrahydrodipicolinate => N-Succinyl-2-L-amino-6-oxoheptanedioate. Succinyl-CoA + 2,3,4,5-Tetrahydrodipicolinate + H2O <=> CoA + N-Succinyl-2-L-amino-6-oxoheptanedioate (R04365, EC 2.3.1.117). Catalysed by 2,3,4,5-tetrahydropyridine-2,6-dicarboxylate N-succinyltransferase: dapD (K1X15_02090).
(6) N-Succinyl-2-L-amino-6-oxoheptanedioate <=> N-Succinyl-LL-2,6-diaminoheptanedioate. N-Succinyl-LL-2,6-diaminoheptanedioate + 2-Oxoglutarate <=> N-Succinyl-2-L-amino-6-oxoheptanedioate + L-Glutamate (R04475, EC 2.6.1.17). Catalysed by acetylornithine/N-succinyldiaminopimelate aminotransferase: K1X15_01345.
(7) N-Succinyl-LL-2,6-diaminoheptanedioate => LL-2,6-Diaminoheptanedioate. N-Succinyl-LL-2,6-diaminoheptanedioate + H2O <=> Succinate + LL-2,6-Diaminoheptanedioate (R02734, EC 3.5.1.18). Catalysed by succinyl-diaminopimelate desuccinylase: dapE (K1X15_02100).
(8) LL-2,6-Diaminoheptanedioate <=> meso-2,6-Diaminoheptanedioate (R02735, EC 5.1.1.7). Catalysed by diaminopimelate epimerase: dapF (K1X15_19635).
(9) meso-2,6-Diaminoheptanedioate => L-Lysine. meso-2,6-Diaminoheptanedioate <=> L-Lysine + CO2 (R00451, EC 4.1.1.20). Catalysed by diaminopimelate decarboxylase: lysA (K1X15_18020).

Further reactions
- meso-2,6-Diaminoheptanedioate => UDP-N-acetylmuramoyl-L-alanyl-gamma-D-glutamyl-meso-2,6-diaminopimelate. ATP + UDP-N-acetylmuramoyl-L-alanyl-D-glutamate + meso-2,6-Diaminoheptanedioate <=> ADP + Orthophosphate + UDP-N-acetylmuramoyl-L-alanyl-gamma-D-glutamyl-meso-2,6-diaminopimelate (R02788, EC 6.3.2.13). Catalysed by UDP-N-acetylmuramoyl-L-alanyl-D-glutamate--2,6-diaminopimelate ligase: K1X15_12235.
- UDP-N-acetylmuramoyl-L-alanyl-gamma-D-glutamyl-meso-2,6-diaminopimelate => UDP-N-acetylmuramoyl-L-alanyl-D-glutamyl-6-carboxy-L-lysyl-D-alanyl-D-alanine. ATP + UDP-N-acetylmuramoyl-L-alanyl-gamma-D-glutamyl-meso-2,6-diaminopimelate + D-Alanyl-D-alanine <=> ADP + Orthophosphate + UDP-N-acetylmuramoyl-L-alanyl-D-glutamyl-6-carboxy-L-lysyl-D-alanyl-D-alanine (R04617, EC 6.3.2.10). Catalysed by UDP-N-acetylmuramoyl-tripeptide--D-alanyl-D-alanine ligase: K1X15_12230.
- L-Homoserine <=> L-Aspartate 4-semialdehyde. L-Homoserine + NAD+ <=> L-Aspartate 4-semialdehyde + NADH + H+ (R01773, EC 1.1.1.3). Catalysed by homoserine dehydrogenase: K1X15_06615.
- L-Homoserine <=> L-Aspartate 4-semialdehyde. L-Homoserine + NADP+ <=> L-Aspartate 4-semialdehyde + NADPH + H+ (R01775, EC 1.1.1.3). Catalysed by homoserine dehydrogenase: K1X15_06615.

Modules complete in this genome
- Lysine biosynthesis, succinyl-DAP pathway, aspartate => lysine (M00016)
